Urea degradation in Phyllobacterium phragmitis

Class: Nitrogen metabolism. Proteins placed by automatic annotation (unreviewed entries).

Sub-pathway: CO(2) and NH(3) from urea (urease route)
Step 1 of 1: urease (EC 3.5.1.5). Genes: ureC (C5748_12040, A0A2S9ISA7), ureB (C5748_12030, A0A2S9ISB2), ureA (C5748_12020, A0A2S9ISC1), ureB (C5748_05660, A0A2S9IWF5), ureC (C5748_05665, A0A2S9IWF9), ureA (C5748_05655, A0A2S9IWJ7)
  urea + 2 H2O + H(+) = hydrogencarbonate + 2 NH4(+) [RHEA:20557]
